One subsystem of KBase model GCF_000242935.2, a genome-scale metabolic model of Opitutaceae bacterium TAV5: 6 reactions and 6 genes.
The model file names no subsystems; reactions are grouped by the subsystem or pathway that their identifiers have in BiGG, VMH, KEGG or MetaCyc, so a group may be only a fragment of its pathway.

reaction | equation | compartment | EC | gene rule | PMID
ATP:4-amino-5-hydroxymethyl-2-methylpyrimidine 5-phosphotransferase | ATP + Toxopyrimidine <-> ADP + H+ + 4-Amino-5-phosphomethyl-2-methylpyrimidine | cytosol | 2.7.1.49 | OPIT5_RS21545 | -
ATP:4-amino-2-methyl-5-phosphomethylpyrimidine phosphotransferase | ATP + H+ + 4-Amino-5-phosphomethyl-2-methylpyrimidine <-> ADP + 4-Amino-2-methyl-5-diphosphomethylpyrimidine | cytosol | 2.7.4.7 | OPIT5_RS21545 | -
2-methyl-4-amino-5-hydroxymethylpyrimidine-diphosphate:4-methyl-5-(2-phosphoethyl)-thiazole 2-methyl-4-aminopyridine-5-methenyltransferase | 4-Methyl-5--2-phosphoethyl-thiazole + 4-Amino-2-methyl-5-diphosphomethylpyrimidine <-> PPi + Thiamine phosphate | cytosol | 2.5.1.3 | OPIT5_RS21540 and OPIT5_RS30325 | -
ATP:thiamin-phosphate phosphotransferase | ATP + H+ + Thiamine phosphate <-> ADP + TPP | cytosol | 2.7.4.16 | OPIT5_RS21575 | -
1-Deoxy-D-xylulose-5-phosphate pyruvate-lyase (carboxylating) | Pyruvate + H+ + Glyceraldehyde3-phosphate -> CO2 + 1-deoxy-D-xylulose5-phosphate | cytosol | 2.2.1.7 | OPIT5_RS16025 | -
ATP:4-methyl-5-(2-hydroxyethyl)-thiazole 2-phosphotransferase | ATP + 4-Methyl-5--2-hydroxyethyl-thiazole <-> ADP + H+ + 4-Methyl-5--2-phosphoethyl-thiazole | cytosol | 2.7.1.50 | OPIT5_RS21535 | -

Subsystem: Thiamine metabolism